Cationic antimicrobial peptide (CAMP) resistance - Terriglobus albidus
KEGG pathway talb01503
Organism: Terriglobus albidus (Prokaryotes > Bacteria > Acidobacteriota > Terriglobus)
Derived from the reference map by orthology, which does not show that the pathway is active here.
Class: Human Diseases > Drug resistance: antimicrobial

## Interactions and regulation (reference wiring, genes placed by orthology)
Key: -> activation, -| inhibition, => induced expression, =| repressed expression, --- binding, -+- dissociation, ..> indirect effect, -/- lost interaction, ... state change.
FTW19_02440 [cpxA]/FTW19_06320 [cpxA]/FTW19_23860 [cpxA] -> FTW19_02995 [cpxR] group (FTW19_02995 [cpxR], FTW19_06315 [cpxR], FTW19_08730 [cpxR], FTW19_23865 [cpxR])
FTW19_02995 [cpxR] group => FTW19_06280 [amiABC]/FTW19_24970 [amiABC]; FTW19_04695 [degP] group (FTW19_04695 [degP], FTW19_10510 [degP], FTW19_14650 [degP], FTW19_17095 [degP]); FTW19_18350 [PPIA]/FTW19_18355 [PPIA]
FTW19_01445 [acrA] group (FTW19_01445 [acrA], FTW19_05030 [acrA], FTW19_07435 [acrA], FTW19_11500 [acrA], FTW19_12310 [acrA], FTW19_13035 [acrA], FTW19_21700 [acrA], FTW19_21720 [acrA], FTW19_21805 [acrA], FTW19_21950 [acrA], FTW19_23395 [acrA], FTW19_23760 [acrA]) --- FTW19_01440 [acrB] group (FTW19_01440 [acrB], FTW19_05025 [acrB], FTW19_07440 [acrB], FTW19_11505 [acrB], FTW19_12305 [acrB], FTW19_13030 [acrB], FTW19_21705 [acrB], FTW19_21725 [acrB], FTW19_21800 [acrB], FTW19_21945 [acrB], FTW19_23390 [acrB], FTW19_23755 [acrB])
the complex of FTW19_01445 [acrA] group + FTW19_01440 [acrB] group --- FTW19_11495 [tolC] group (FTW19_11495 [tolC], FTW19_12300 [tolC], FTW19_12710 [tolC], FTW19_13195 [tolC], FTW19_13270 [tolC], FTW19_13845 [tolC], FTW19_14665 [tolC], FTW19_16895 [tolC], FTW19_21370 [tolC], FTW19_21730 [tolC], FTW19_21890 [tolC], FTW19_23385 [tolC], FTW19_24030 [tolC])
lpxA -> KDO2-lipid A

## Genes
FTW19_11795: EamA family transporter [K12962]
FTW19_02440: HAMP domain-containing protein [K07640; EC 2.7.13.3]
FTW19_06320: HAMP domain-containing protein [K07640; EC 2.7.13.3]
FTW19_23860: HAMP domain-containing protein [K07640; EC 2.7.13.3]
FTW19_02995: response regulator transcription factor [K07662]
FTW19_06315: response regulator transcription factor [K07662]
FTW19_08730: response regulator [K07662]
FTW19_23865: response regulator transcription factor [K07662]
FTW19_06280: N-acetylmuramoyl-L-alanine amidase [K01448; EC 3.5.1.28]
FTW19_24970: AMIN domain-containing protein [K01448; EC 3.5.1.28]
FTW19_04695: PDZ domain-containing protein [K04771; EC 3.4.21.107]
FTW19_10510: PDZ domain-containing protein [K04771; EC 3.4.21.107]
FTW19_14650: PDZ domain-containing protein [K04771; EC 3.4.21.107]
FTW19_17095: Do family serine endopeptidase [K04771; EC 3.4.21.107]
FTW19_18350: peptidylprolyl isomerase [K03767; EC 5.2.1.8]
FTW19_18355: peptidylprolyl isomerase [K03767; EC 5.2.1.8]
FTW19_01445: efflux RND transporter periplasmic adaptor subunit [K03585]
FTW19_05030: efflux RND transporter periplasmic adaptor subunit [K03585]
FTW19_07435: efflux RND transporter periplasmic adaptor subunit [K03585]
FTW19_11500: efflux RND transporter periplasmic adaptor subunit [K03585]
FTW19_12310: efflux RND transporter periplasmic adaptor subunit [K03585]
FTW19_13035: efflux RND transporter periplasmic adaptor subunit [K03585]
FTW19_21700: efflux RND transporter periplasmic adaptor subunit [K03585]
FTW19_21720: efflux RND transporter periplasmic adaptor subunit [K03585]
FTW19_21805: efflux RND transporter periplasmic adaptor subunit [K03585]
FTW19_21950: efflux RND transporter periplasmic adaptor subunit [K03585]
FTW19_23395: efflux RND transporter periplasmic adaptor subunit [K03585]
FTW19_23760: efflux RND transporter periplasmic adaptor subunit [K03585]
FTW19_01440: efflux RND transporter permease subunit [K18138]
FTW19_05025: multidrug efflux RND transporter permease subunit [K18138]
FTW19_07440: efflux RND transporter permease subunit [K18138]
FTW19_11505: efflux RND transporter permease subunit [K18138]
FTW19_12305: efflux RND transporter permease subunit [K18138]
FTW19_13030: multidrug efflux RND transporter permease subunit [K18138]
FTW19_21705: efflux RND transporter permease subunit [K18138]
FTW19_21725: efflux RND transporter permease subunit [K18138]
FTW19_21800: efflux RND transporter permease subunit [K18138]
FTW19_21945: efflux RND transporter permease subunit [K18138]
FTW19_23390: efflux RND transporter permease subunit [K18138]
FTW19_23755: efflux RND transporter permease subunit [K18138]
FTW19_11495: TolC family protein [K12340]
FTW19_12300: TolC family protein [K12340]
FTW19_12710: TolC family protein [K12340]
FTW19_13195: TolC family protein [K12340]
FTW19_13270: TolC family protein [K12340]
FTW19_13845: TolC family protein [K12340]
FTW19_14665: TolC family protein [K12340]
FTW19_16895: TolC family protein [K12340]
FTW19_21370: TolC family protein [K12340]
FTW19_21730: TolC family protein [K12340]
FTW19_21890: TolC family protein [K12340]
FTW19_23385: TolC family protein [K12340]
FTW19_24030: TolC family protein [K12340]
lpxA (FTW19_00435): acyl-ACP--UDP-N-acetylglucosamine O-acyltransferase [K00677; EC 2.3.1.129]
